One subsystem of EMBL GEMs Spongiibacter marinus DSM 19753, a genome-scale metabolic model of Spongiibacter marinus DSM 19753: 3 reactions and 2 genes.
The model file names no subsystems; reactions are grouped by the subsystem or pathway that their identifiers have in BiGG, VMH, KEGG or MetaCyc, so a group may be only a fragment of its pathway.

1. Acetoin dehydrogenase, EC 1.1.1.303
   NAD+ + R Acetoin → H+ + NADH + Diacetyl  (cytosol)
   Genes: WP_027873342.1

2. Acetoin dehydrogenase
   NADP+ + R Acetoin → H+ + NADPH + Diacetyl  (cytosol)
   Genes: WP_027873342.1

3. HCO3 equilibration reaction, EC 4.2.1.1
   CO2 + H2O ⇌ H+ + Bicarbonate  (cytosol)
   Genes: WP_027874497.1 (can also be spontaneous)

Subsystem: Butanoate metabolism